One subsystem of EMBL GEMs Neptunomonas qingdaonensis CGMCC 1 10971, a genome-scale metabolic model of Neptunomonas qingdaonensis CGMCC 1 10971: 5 reactions and 3 genes.
The model file names no subsystems; reactions are grouped by the subsystem or pathway that their identifiers have in BiGG, VMH, KEGG or MetaCyc, so a group may be only a fragment of its pathway.

reaction | equation | compartment | EC | gene rule | PMID
Dihydroxy acid dehydratase  2 3 dihydroxy 3 methylpentanoate | (R)-2,3-Dihydroxy-3-methylpentanoate => H2O + R 2 Oxo 3 methylpentanoate | cytosol | - | - | -
Isoleucine dehydrogenase | H2O + L-Isoleucine + NAD+ <=> H+ + NADH + Ammonium + R 2 Oxo 3 methylpentanoate | cytosol | 1.4.1.20, 1.4.1.9 | WP_090726276.1 | -
Imidazole glycerol 3 phosphate synthase | L-Glutamine + 5-[(5-phospho-1-deoxyribulos-1-ylamino)methylideneamino]-1-(5-phosphoribosyl)imidazole-4-carboxamide => 5-Amino-1-(5-Phospho-D-ribosyl)imidazole-4-carboxamide + D-erythro-1-(Imidazol-4-yl)glycerol 3-phosphate + L-Glutamate + 2 H+ | cytosol | 2.4.2.-, 4.1.3.-, 4.3.2. | WP_090724612.1 | -
L methionine S oxide reductase  trdrd | Reduced thioredoxin + L Methionine S oxide => H2O + L-Methionine + Oxidized thioredoxin | cytosol | 1.8.4.13, 1.8.4.14 | WP_090728610.1 | -
L methionine S oxide reductase  H2O2 | Hydrogen peroxide + L-Methionine => H2O + L Methionine S oxide | cytosol | - | WP_090728610.1 | -

Genes: WP_090724612.1, WP_090726276.1, WP_090728610.1

Subsystem: Amino acids and related molecules